Organism: Megasphaera geminata F0357. Proteins placed by automatic annotation (unreviewed entries).

Sub-pathway: L-methionine from S-methyl-5-thio-alpha-D-ribose 1-phosphate
Step 1 of 6: S-methyl-5-thioribose-1-phosphate isomerase (EC 5.3.1.23). Genes: mtnA (HMPREF0080_00776, G9YGK9)
  5-(methylsulfanyl)-alpha-D-ribose 1-phosphate = 5-(methylsulfanyl)-D-ribulose 1-phosphate [RHEA:19989]

Pathway: L-methionine biosynthesis via salvage pathway (amino-acid biosynthesis) in Megasphaera geminata F0357.
